A KEGG organism pathway
Organism: Sphingomonas lutea (Prokaryotes > Bacteria > Alphaproteobacteria > Sphingomonas)
The steps and any description are KEGG's general ones. This genome's genes are matched to them by orthology.
Only part of this genome's gene assignments is listed here.

## Genes
* H9L13_11480: dihydrofolate reductase [K00287; EC 1.5.1.3]
* metH (H9L13_11760): methionine synthase [K00548; EC 2.1.1.13]
* H9L13_11765: homocysteine S-methyltransferase family protein [K00548; EC 2.1.1.13]
* H9L13_04450: thymidylate synthase [K00560; EC 2.1.1.45]
* H9L13_09140: serine hydroxymethyltransferase [K00600; EC 2.1.2.1]
* H9L13_08900: 5-formyltetrahydrofolate cyclo-ligase [K01934; EC 6.3.3.2]

Name of this pathway: Folate transport and metabolism - Sphingomonas lutea
KEGG pathway slut04981
Class: Organismal Systems > Digestive system
